A KEGG organism pathway
Organism: Desulfosarcina widdelii (Prokaryotes > Bacteria > Thermodesulfobacteriota > Desulfosarcina)
The steps and any description are KEGG's general ones. This genome's genes are matched to them by orthology.

[Interactions and regulation (reference wiring, genes placed by orthology)]
  ptsI activates ptsH by phosphorylation.
  ptsH activates DSCW_12700 [manXa] by phosphorylation.
  DSCW_12700 [manXa] is linked to D-Mannose 6-phosphate (relation type not given).
  D-Mannose is linked to DSCW_12700 [manXa] (relation type not given).
  Nitrogen is linked to DSCW_12680 [ptsN]/DSCW_65830 [ptsN] (relation type not given).

[Genes]
  ptsI (DSCW_45850): phosphoenolpyruvate-protein phosphotransferase [K08483; EC 2.7.3.9]
  ptsH (DSCW_45840): phosphocarrier protein HPr [K02784]
  DSCW_12700: PTS fructose transporter subunit IIA [K02793; EC 2.7.1.191]
  ptsP (DSCW_40680): phosphoenolpyruvate--protein phosphotransferase [K08484; EC 2.7.3.9]
  DSCW_12680: PTS fructose transporter subunit IIA [K02806; EC 2.7.1.-]
  DSCW_65830: MerR family transcriptional regulator [K02806; EC 2.7.1.-]

Name of this pathway: Phosphotransferase system (PTS) - Desulfosarcina widdelii
KEGG pathway dwd02060
Class: Environmental Information Processing > Membrane transport
